GDP-L-fucose biosynthesis via de novo pathway in Paraburkholderia franconis

Class: Nucleotide-sugar biosynthesis. Proteins placed by automatic annotation (unreviewed entries).

Sub-pathway: GDP-L-fucose from GDP-alpha-D-mannose
Step 2 of 2: GDP-L-fucose synthase (EC 1.1.1.271). Genes: fcl (GCT13_02340, A0A7X1N5K9)
  GDP-beta-L-fucose + NADP(+) = GDP-4-dehydro-alpha-D-rhamnose + NADPH + H(+) [RHEA:18885]
